Proline biosynthesis I

Organism: Sorghum bicolor
Source: Plant Reactome R-SBI-1119631; GO: L-proline biosynthetic process (GO:0055129)

Inferred computationally, by protein orthology, from the curated rice pathway; names of forms and residue numbers follow that pathway's proteins.

Parent pathway: Amino acid biosynthesis

Steps, following the curated links (steps without a link are placed after those that make their inputs):

Step 1. glutamate 5-kinase
L-Glu + ATP => L-glutamate-5-phosphate + ADP
Location: cytosol
Catalyst: LOC110430201, glutamate 5-kinase activity (EC 2.7.2.11)
Where:
  L-Glu = L-glutamate(1-)
  L-glutamate-5-phosphate = L-gamma-glutamyl phosphate
Follows, from another pathway: Glutaminase (in Citrulline biosynthesis)
Next: step 2

Step 2. glutamate-5-semialdehyde dehydrogenase
L-glutamate-5-phosphate + NADPH + H+ => L-Glu5S + Pi + NADP+
Location: cytosol
Catalyst: LOC110430201, glutamate-5-semialdehyde dehydrogenase (NADP+) activity (EC 1.2.1.41)
Where:
  L-Glu5S = L-glutamic 5-semialdehyde zwitterion
Leads on, in another pathway, to: ornithine aminotransferase (in Proline biosynthesis V (from arginine)); ornithine aminotransferase (L-glutamate-5-semialdehyde to L-ornithine) (in Citrulline biosynthesis)

Step 3. pyrroline-5-carboxylate reductase
1PYR-5COOH + NAD(P)H + H+ => L-Pro + NAD(P)+
Location: cytosol
Catalyst: LOC8081331, pyrroline-5-carboxylate reductase activity (EC 1.5.1.2)
Where:
  1PYR-5COOH = (S)-1-pyrroline-5-carboxylate
  NAD(P)H = any of NADH, NADPH
  L-Pro = L-proline zwitterion
  NAD(P)+ = any of NAD+, NADP+

Members (2): LOC110430201, LOC8081331